A KEGG organism pathway
Organism: Nostoc edaphicum (Prokaryotes > Bacteria > Cyanobacteriota > Nostoc)
Projected from a reference pathway through KEGG orthologs, so not all of it need apply to this organism.

Reaction sequence 1:
Step 1: 5-Phospho-alpha-D-ribose 1-diphosphate + L-Glutamine => 5-Phosphoribosylamine. 5-Phosphoribosylamine + Diphosphate + L-Glutamate <=> L-Glutamine + 5-Phospho-alpha-D-ribose 1-diphosphate + H2O (R01072, EC 2.4.2.14). Catalysed by amidophosphoribosyltransferase: HUN01_21225.
Step 2: 5-Phosphoribosylamine => 5'-Phosphoribosylglycinamide. ATP + 5-Phosphoribosylamine + Glycine <=> ADP + Orthophosphate + 5'-Phosphoribosylglycinamide (R04144, EC 6.3.4.13). Catalysed by phosphoribosylamine---glycine ligase: purD (HUN01_03770).
Step 3: 5'-Phosphoribosylglycinamide => 5'-Phosphoribosyl-N-formylglycinamide. 10-Formyltetrahydrofolate + 5'-Phosphoribosylglycinamide <=> Tetrahydrofolate + 5'-Phosphoribosyl-N-formylglycinamide (R04325, EC 2.1.2.2). Catalysed by phosphoribosylglycinamide formyltransferase 1: HUN01_12310. Alternatively: Formate + ATP + 5'-Phosphoribosylglycinamide <=> ADP + Orthophosphate + 5'-Phosphoribosyl-N-formylglycinamide (R06974, EC 6.3.1.21). Catalysed by phosphoribosylglycinamide formyltransferase 2: purT (HUN01_16535).
Step 4: 5'-Phosphoribosyl-N-formylglycinamide => 2-(Formamido)-N1-(5'-phosphoribosyl)acetamidine. ATP + 5'-Phosphoribosyl-N-formylglycinamide + L-Glutamine + H2O <=> ADP + Orthophosphate + 2-(Formamido)-N1-(5'-phosphoribosyl)acetamidine + L-Glutamate (R04463, EC 6.3.5.3). Catalysed by phosphoribosylformylglycinamidine synthase subunit PurS: purS (HUN01_09645); phosphoribosylformylglycinamidine synthase subunit PurQ / glutaminase: purQ (HUN01_09640); phosphoribosylformylglycinamidine synthase subunit PurL: purL (HUN01_21230).
Step 5: 2-(Formamido)-N1-(5'-phosphoribosyl)acetamidine => Aminoimidazole ribotide. ATP + 2-(Formamido)-N1-(5'-phosphoribosyl)acetamidine <=> ADP + Orthophosphate + Aminoimidazole ribotide (R04208, EC 6.3.3.1). Catalysed by phosphoribosylformylglycinamidine cyclo-ligase: HUN01_28710.
Step 6: Aminoimidazole ribotide => 5-Carboxyamino-1-(5-phospho-D-ribosyl)imidazole. ATP + Aminoimidazole ribotide + HCO3- <=> ADP + Orthophosphate + 5-Carboxyamino-1-(5-phospho-D-ribosyl)imidazole (R07404, EC 6.3.4.18). Catalysed by 5-(carboxyamino)imidazole ribonucleotide synthase: HUN01_04390.
Step 7: 5-Carboxyamino-1-(5-phospho-D-ribosyl)imidazole <=> 1-(5-Phospho-D-ribosyl)-5-amino-4-imidazolecarboxylate (R07405, EC 5.4.99.18). Catalysed by 5-(carboxyamino)imidazole ribonucleotide mutase: purE (HUN01_02885).
Step 8: 1-(5-Phospho-D-ribosyl)-5-amino-4-imidazolecarboxylate <=> 1-(5'-Phosphoribosyl)-5-amino-4-(N-succinocarboxamide)-imidazole. ATP + 1-(5-Phospho-D-ribosyl)-5-amino-4-imidazolecarboxylate + L-Aspartate <=> ADP + Orthophosphate + 1-(5'-Phosphoribosyl)-5-amino-4-(N-succinocarboxamide)-imidazole (R04591, EC 6.3.2.6). Catalysed by phosphoribosylaminoimidazole-succinocarboxamide synthase: HUN01_12665.
Step 9: 1-(5'-Phosphoribosyl)-5-amino-4-(N-succinocarboxamide)-imidazole <=> 1-(5'-Phosphoribosyl)-5-amino-4-imidazolecarboxamide. 1-(5'-Phosphoribosyl)-5-amino-4-(N-succinocarboxamide)-imidazole <=> Fumarate + 1-(5'-Phosphoribosyl)-5-amino-4-imidazolecarboxamide (R04559, EC 4.3.2.2). Catalysed by adenylosuccinate lyase: HUN01_28970.
Step 10: 1-(5'-Phosphoribosyl)-5-amino-4-imidazolecarboxamide => 1-(5'-Phosphoribosyl)-5-formamido-4-imidazolecarboxamide. 10-Formyltetrahydrofolate + 1-(5'-Phosphoribosyl)-5-amino-4-imidazolecarboxamide <=> Tetrahydrofolate + 1-(5'-Phosphoribosyl)-5-formamido-4-imidazolecarboxamide (R04560, EC 2.1.2.3). Catalysed by phosphoribosylaminoimidazolecarboxamide formyltransferase / IMP cyclohydrolase: purH (HUN01_19705).
Step 11: 1-(5'-Phosphoribosyl)-5-formamido-4-imidazolecarboxamide <=> IMP. IMP + H2O <=> 1-(5'-Phosphoribosyl)-5-formamido-4-imidazolecarboxamide (R01127, EC 3.5.4.10). Catalysed by phosphoribosylaminoimidazolecarboxamide formyltransferase / IMP cyclohydrolase: purH.

Reaction sequence 2 (genes listed for only part of it):
Step 1: AMP => IMP. Reaction R00181. No gene is listed for this step.
Step 2: IMP => Inosine. IMP + H2O <=> Inosine + Orthophosphate (R01126, EC 3.1.3.5). Catalysed by 5'/3'-nucleotidase: surE (HUN01_13005), surE (HUN01_20465); 5'-nucleotidase / UDP-sugar diphosphatase: HUN01_12235.
Step 3: From the substrate of step 1: AMP => Adenosine. AMP + H2O <=> Adenosine + Orthophosphate (R00183, EC 3.1.3.5). Catalysed by 5'/3'-nucleotidase: surE; 5'-nucleotidase / UDP-sugar diphosphatase: HUN01_12235.
Step 4: Adenosine => Inosine. Adenosine + H2O <=> Inosine + Ammonia (R01560, EC 3.5.4.4). Catalysed by adenosine deaminase: HUN01_31790; purine-nucleoside/S-methyl-5'-thioadenosine phosphorylase / adenosine deaminase: pgeF (HUN01_23535).
Step 5: Inosine <=> Hypoxanthine. Inosine + Orthophosphate <=> Hypoxanthine + alpha-D-Ribose 1-phosphate (R01863, EC 2.4.2.1). Catalysed by purine-nucleoside/S-methyl-5'-thioadenosine phosphorylase / adenosine deaminase: pgeF.
Step 6: Hypoxanthine => Xanthine. Hypoxanthine + NAD+ + H2O <=> Xanthine + NADH + H+ (R01768, EC 1.17.1.4). Catalysed by xanthine dehydrogenase YagR molybdenum-binding subunit: HUN01_20155; xanthine dehydrogenase YagS FAD-binding subunit: HUN01_20160; xanthine dehydrogenase YagT iron-sulfur-binding subunit: HUN01_20165.
Step 7: Xanthine => Urate. Xanthine + NAD+ + H2O <=> Urate + NADH + H+ (R02103, EC 1.17.1.4). Catalysed by xanthine dehydrogenase YagR molybdenum-binding subunit: HUN01_20155; xanthine dehydrogenase YagS FAD-binding subunit: HUN01_20160; xanthine dehydrogenase YagT iron-sulfur-binding subunit: HUN01_20165.

Reaction sequence 3:
Step 1: IMP => Xanthosine 5'-phosphate. IMP + NAD+ + H2O <=> Xanthosine 5'-phosphate + NADH + H+ (R01130, EC 1.1.1.205). Catalysed by IMP dehydrogenase: HUN01_08130.
Step 2: Xanthosine 5'-phosphate => GMP. ATP + Xanthosine 5'-phosphate + Ammonia <=> AMP + Diphosphate + GMP (R01230, EC 6.3.5.2). Catalysed by GMP synthase (glutamine-hydrolysing): guaA (HUN01_30410). Alternatively: ATP + Xanthosine 5'-phosphate + L-Glutamine + H2O <=> AMP + Diphosphate + GMP + L-Glutamate (R01231, EC 6.3.5.2). Catalysed by GMP synthase (glutamine-hydrolysing): guaA.
Step 3: GMP <=> GDP. ATP + GMP <=> ADP + GDP (R00332, EC 2.7.4.8). Catalysed by guanylate kinase: gmk (HUN01_14895).
Step 4: GDP <=> GTP. ATP + GDP <=> ADP + GTP (R00330, EC 2.7.4.6). Catalysed by nucleoside-diphosphate kinase: ndk (HUN01_31365).

Reaction sequence 4:
Step 1: IMP => N6-(1,2-Dicarboxyethyl)-AMP. GTP + IMP + L-Aspartate <=> GDP + Orthophosphate + N6-(1,2-Dicarboxyethyl)-AMP (R01135, EC 6.3.4.4). Catalysed by adenylosuccinate synthase: HUN01_09720.
Step 2: N6-(1,2-Dicarboxyethyl)-AMP => AMP. N6-(1,2-Dicarboxyethyl)-AMP <=> Fumarate + AMP (R01083, EC 4.3.2.2). Catalysed by adenylosuccinate lyase: HUN01_28970.
Step 3: AMP <=> ADP. ATP + AMP <=> 2 ADP (R00127, EC 2.7.4.3). Catalysed by adenylate kinase: HUN01_03640, HUN01_11105, HUN01_26485.
Step 4: ADP <=> ATP. ATP + NDP <=> ADP + Nucleoside triphosphate (R00331, EC 2.7.4.6). Catalysed by nucleoside-diphosphate kinase: ndk.

Reaction sequence 5:
Step 1: ADP => dADP. dADP + Thioredoxin disulfide + H2O <=> Thioredoxin + ADP (R02017, EC 1.17.4.1). Catalysed by ribonucleoside-diphosphate reductase alpha chain: HUN01_02760; ribonucleoside-diphosphate reductase beta chain: HUN01_02750.
Step 2: dADP <=> dATP. ATP + dADP <=> ADP + dATP (R01137, EC 2.7.4.6). Catalysed by nucleoside-diphosphate kinase: ndk.
Step 3: New starting compound: GDP => dGDP. dGDP + Thioredoxin disulfide + H2O <=> GDP + Thioredoxin (R02019, EC 1.17.4.1). Catalysed by ribonucleoside-diphosphate reductase alpha chain: HUN01_02760; ribonucleoside-diphosphate reductase beta chain: HUN01_02750.
Step 4: dGDP <=> dGTP. ATP + dGDP <=> ADP + dGTP (R01857, EC 2.7.4.6). Catalysed by nucleoside-diphosphate kinase: ndk.
Step 5: New starting compound: CDP => dCDP. dCDP + Thioredoxin disulfide + H2O <=> Thioredoxin + CDP (R02024, EC 1.17.4.1). Catalysed by ribonucleoside-diphosphate reductase alpha chain: HUN01_02760; ribonucleoside-diphosphate reductase beta chain: HUN01_02750.
Step 6: dCDP => dCTP. ATP + dCDP <=> ADP + dCTP (R02326, EC 2.7.4.6). Catalysed by nucleoside-diphosphate kinase: ndk.
Step 7: New starting compound: UDP => dUDP. dUDP + Thioredoxin disulfide + H2O <=> Thioredoxin + UDP (R02018, EC 1.17.4.1). Catalysed by ribonucleoside-diphosphate reductase alpha chain: HUN01_02760; ribonucleoside-diphosphate reductase beta chain: HUN01_02750.
Step 8: dUDP => dUTP. ATP + dUDP <=> ADP + dUTP (R02331, EC 2.7.4.6). Catalysed by nucleoside-diphosphate kinase: ndk.

Reaction sequence 6 (genes listed for only part of it):
Step 1: Xanthine => Urate. Reaction R02103 (HUN01_20155, HUN01_20160, HUN01_20165), as in step 7 of reaction sequence 2.
Step 2: Urate => 5-Hydroxyisourate. Urate + NADH + H+ + Oxygen <=> 5-Hydroxyisourate + NAD+ + H2O (R09514, EC 1.14.13.113). Catalysed by FAD-dependent urate hydroxylase: HUN01_01880, HUN01_02840.
Step 3: 5-Hydroxyisourate => 5-Hydroxy-2-oxo-4-ureido-2,5-dihydro-1H-imidazole-5-carboxylate. Reaction R06601. No gene is listed for this step.
Step 4: 5-Hydroxy-2-oxo-4-ureido-2,5-dihydro-1H-imidazole-5-carboxylate => (S)-Allantoin. Reaction R06604. No gene is listed for this step.
Step 5: (S)-Allantoin <=> Allantoate. (S)-Allantoin + H2O <=> Allantoate (R02425, EC 3.5.2.5). Catalysed by allantoinase: HUN01_27770.
Step 6: Allantoate <=> Urea. Reaction R02422. No gene is listed for this step.

Reaction sequence 7 (genes listed for only part of it):
Step 1: GMP => Guanosine. GMP + H2O <=> Guanosine + Orthophosphate (R01227, EC 3.1.3.5). Catalysed by 5'/3'-nucleotidase: surE; 5'-nucleotidase / UDP-sugar diphosphatase: HUN01_12235.
Step 2: Guanosine <=> Guanine. Guanosine + Orthophosphate <=> Guanine + alpha-D-Ribose 1-phosphate (R02147, EC 2.4.2.1). Catalysed by purine-nucleoside/S-methyl-5'-thioadenosine phosphorylase / adenosine deaminase: pgeF.
Step 3: Guanine => Xanthine. Reaction R01676. No gene is listed for this step.
Step 4: Xanthine => Urate. Reaction R02103 (HUN01_20155, HUN01_20160, HUN01_20165), as in step 7 of reaction sequence 2.

Further reactions:
- D-Ribose 5-phosphate => 5-Phospho-alpha-D-ribose 1-diphosphate. ATP + D-Ribose 5-phosphate <=> AMP + 5-Phospho-alpha-D-ribose 1-diphosphate (R01049, EC 2.7.6.1). Catalysed by ribose-phosphate pyrophosphokinase: HUN01_20130.
- 1-(5'-Phosphoribosyl)-5-amino-4-imidazolecarboxamide <=> 5-Amino-4-imidazolecarboxyamide. 1-(5'-Phosphoribosyl)-5-amino-4-imidazolecarboxamide + Diphosphate <=> 5-Amino-4-imidazolecarboxyamide + 5-Phospho-alpha-D-ribose 1-diphosphate (R04378, EC 2.4.2.7). Catalysed by adenine phosphoribosyltransferase: HUN01_18435.
- dAMP <=> dADP. ATP + dAMP <=> ADP + dADP (R01547, EC 2.7.4.3). Catalysed by adenylate kinase: HUN01_03640, HUN01_11105, HUN01_26485.
- dAMP <=> Deoxyadenosine. dAMP + H2O <=> Deoxyadenosine + Orthophosphate (R02088, EC 3.1.3.5). Catalysed by 5'/3'-nucleotidase: surE; 5'-nucleotidase / UDP-sugar diphosphatase: HUN01_12235.
- Deoxyadenosine => Deoxyinosine. Deoxyadenosine + H2O <=> Deoxyinosine + Ammonia (R02556, EC 3.5.4.4). Catalysed by adenosine deaminase: HUN01_31790.
- AMP <=> Adenine. AMP + Diphosphate <=> Adenine + 5-Phospho-alpha-D-ribose 1-diphosphate (R00190, EC 2.4.2.7). Catalysed by adenine phosphoribosyltransferase: HUN01_18435.
- Adenosine <=> Adenine. Adenosine + Orthophosphate <=> Adenine + alpha-D-Ribose 1-phosphate (R01561, EC 2.4.2.1). Catalysed by purine-nucleoside/S-methyl-5'-thioadenosine phosphorylase / adenosine deaminase: pgeF.
- Xanthosine 5'-phosphate => Xanthosine. Xanthosine 5'-phosphate + H2O <=> Xanthosine + Orthophosphate (R02719, EC 3.1.3.5). Catalysed by 5'/3'-nucleotidase: surE; 5'-nucleotidase / UDP-sugar diphosphatase: HUN01_12235.
- Urea => HCO3- + Ammonia. Urea + 2 H2O <=> HCO3- + 2 Ammonia (R13420, EC 3.5.1.5). Catalysed by urease subunit alpha: ureC (HUN01_21360); urease subunit beta: HUN01_21355; urease subunit gamma: ureA (HUN01_21345).
- ADP => P1,P4-Bis(5'-adenosyl)tetraphosphate. ADP + ATP <=> Orthophosphate + P1,P4-Bis(5'-adenosyl)tetraphosphate (R00126, EC 2.7.7.53). Catalysed by sulfate adenylyltransferase (ADP) / ATP adenylyltransferase: HUN01_30135.
- ATP => 3',5'-Cyclic AMP. ATP <=> 3',5'-Cyclic AMP + Diphosphate (R00089, EC 4.6.1.1). Catalysed by adenylate cyclase: HUN01_04855, HUN01_07595, HUN01_07840, HUN01_12655, HUN01_18765, HUN01_05885.
- dGTP => dGMP. dGTP + H2O <=> dGMP + Diphosphate (R01855, EC 3.6.1.-). Catalysed by XTP/dITP diphosphohydrolase: rdgB (HUN01_25355).
- dGMP <=> Deoxyguanosine. dGMP + H2O <=> Deoxyguanosine + Orthophosphate (R01968, EC 3.1.3.5). Catalysed by 5'/3'-nucleotidase: surE; 5'-nucleotidase / UDP-sugar diphosphatase: HUN01_12235.
- dGMP <=> dGDP. ATP + dGMP <=> ADP + dGDP (R02090, EC 2.7.4.8). Catalysed by guanylate kinase: gmk.
- N6-Succino-2-amino-2'-deoxyadenylate => dZMP. N6-Succino-2-amino-2'-deoxyadenylate <=> dZMP + Fumarate (R12851, EC 4.3.2.2). Catalysed by adenylosuccinate lyase: HUN01_28970.
- dZMP => dZDP. dZMP + ATP <=> dZDP + ADP (R12852, EC 2.7.4.8). Catalysed by guanylate kinase: gmk.
- dZDP => dZTP. dZDP + ATP <=> dZTP + ADP (R12853, EC 2.7.4.6). Catalysed by nucleoside-diphosphate kinase: ndk.
- dGTP => Deoxyguanosine. dGTP + H2O <=> Deoxyguanosine + Triphosphate (R01856, EC 3.1.5.1). Catalysed by dGTPase: HUN01_23585.
- GTP => Guanosine 3'-diphosphate 5'-triphosphate. ATP + GTP <=> AMP + Guanosine 3'-diphosphate 5'-triphosphate (R00429, EC 2.7.6.5). Catalysed by GTP diphosphokinase / guanosine-3',5'-bis(diphosphate) 3'-diphosphatase: HUN01_27830.
- Guanosine 3'-diphosphate 5'-triphosphate <=> Guanosine 3',5'-bis(diphosphate). Guanosine 3'-diphosphate 5'-triphosphate + H2O <=> Guanosine 3',5'-bis(diphosphate) + Orthophosphate (R03409, EC 3.6.1.11, 3.6.1.40). Catalysed by exopolyphosphatase / guanosine-5'-triphosphate,3'-diphosphate pyrophosphatase: HUN01_33810.
- Guanosine 3',5'-bis(diphosphate) <=> GDP. Guanosine 3',5'-bis(diphosphate) + H2O <=> GDP + Diphosphate (R00336, EC 3.1.7.2). Catalysed by GTP diphosphokinase / guanosine-3',5'-bis(diphosphate) 3'-diphosphatase: HUN01_27830.
- GTP => 3',5'-Cyclic GMP. GTP <=> 3',5'-Cyclic GMP + Diphosphate (R00434, EC 4.6.1.1). Catalysed by adenylate cyclase: HUN01_04855, HUN01_07595, HUN01_07840, HUN01_12655, HUN01_18765, HUN01_05885.
- IDP <=> ITP. ATP + IDP <=> ADP + ITP (R00722, EC 2.7.4.6). Catalysed by nucleoside-diphosphate kinase: ndk.
- ITP => IMP. ITP + H2O <=> IMP + Diphosphate (R00720, EC 3.6.1.66). Catalysed by XTP/dITP diphosphohydrolase: rdgB.
- ADP-ribose => D-Ribose 5-phosphate. ADP-ribose + H2O <=> AMP + D-Ribose 5-phosphate (R01054, EC 3.6.1.13, 3.6.1.-). Catalysed by ADP-ribose diphosphatase: HUN01_10300, HUN01_25565.
- XTP => Xanthosine 5'-phosphate. XTP + H2O <=> Xanthosine 5'-phosphate + Diphosphate (R02720, EC 3.6.1.66). Catalysed by XTP/dITP diphosphohydrolase: rdgB.
- dIDP <=> dITP. ATP + dIDP <=> ADP + dITP (R03530, EC 2.7.4.6). Catalysed by nucleoside-diphosphate kinase: ndk.
- dITP => 2'-Deoxyinosine 5'-phosphate. dITP + H2O <=> 2'-Deoxyinosine 5'-phosphate + Diphosphate (R03531, EC 3.6.1.66). Catalysed by XTP/dITP diphosphohydrolase: rdgB.
- 3'-AMP => Adenosine. 3'-AMP + H2O <=> Adenosine + Orthophosphate (R01562, EC 3.1.3.6). Catalysed by 5'/3'-nucleotidase: surE.
- Guanosine 3'-phosphate => Guanosine. Guanosine 3'-phosphate + H2O <=> Guanosine + Orthophosphate (R02148, EC 3.1.3.6). Catalysed by 5'/3'-nucleotidase: surE.
- Sulfate => Adenylyl sulfate. ATP + Sulfate <=> Diphosphate + Adenylyl sulfate (R00529, EC 2.7.7.4). Catalysed by sulfate adenylyltransferase: sat (HUN01_30295).
- Adenylyl sulfate => 3'-Phosphoadenylyl sulfate. ATP + Adenylyl sulfate <=> ADP + 3'-Phosphoadenylyl sulfate (R00509, EC 2.7.1.25). Catalysed by adenylylsulfate kinase: cysC (HUN01_07020).
- Adenylyl sulfate => P1,P4-Bis(5'-adenosyl)tetraphosphate. Adenylyl sulfate + ATP <=> Sulfate + P1,P4-Bis(5'-adenosyl)tetraphosphate (R01618, EC 2.7.7.53). Catalysed by sulfate adenylyltransferase (ADP) / ATP adenylyltransferase: HUN01_30135.

Compounds on the reference map, across all species:
ATP; ADP; CO2; Ammonia; AMP; GDP; Glycine; DNA; GTP; RNA; Glyoxylate; 3'-Phosphoadenylyl sulfate; Adenosine 3',5'-bisphosphate; Sulfate; L-Glutamine; ITP; Urea; IDP; D-Ribose 5-phosphate; 5-Phospho-alpha-D-ribose 1-diphosphate; IMP; dATP; GMP; Adenine; Carbamoyl phosphate; dADP; Oxalate; Adenosine; Adenylyl sulfate; Guanine; Hypoxanthine; dGTP; HCO3-; Inosine; ADP-ribose; Deoxyguanosine; dAMP; dGDP; dGMP; Urate; Xanthine; Guanosine; Allantoate; Deoxyadenosine; 3',5'-Cyclic AMP; (S)-Ureidoglycolate; alpha-D-Ribose 1-phosphate; Xanthosine 5'-phosphate; XTP; Oxalureate; 3',5'-Cyclic GMP; Guanosine 3',5'-bis(diphosphate); P1,P4-Bis(5'-adenosyl)tetraphosphate; P1,P4-Bis(5'-guanosyl) tetraphosphate; dIDP; dITP; 3'-AMP; Oxamate; Xanthosine; (S)-Ureidoglycine; (R)(-)-Allantoin; (S)-Allantoin; 2',3'-Cyclic AMP; N-Formiminoglycine; 5-Phosphoribosylamine; Aminoimidazole ribotide; Adenosine tetraphosphate; Inosine 5'-tetraphosphate; N6-(1,2-Dicarboxyethyl)-AMP; 5'-Phosphoribosylglycinamide; 5-Amino-4-imidazolecarboxyamide; 5'-Phosphoribosyl-N-formylglycinamide; P1,P4-Bis(5'-xanthosyl) tetraphosphate; Guanosine 3'-diphosphate 5'-triphosphate; 2-(Formamido)-N1-(5'-phosphoribosyl)acetamidine; 1-(5'-Phosphoribosyl)-5-amino-4-imidazolecarboxamide; 1-(5'-Phosphoribosyl)-5-formamido-4-imidazolecarboxamide; 1-(5-Phospho-D-ribosyl)-5-amino-4-imidazolecarboxylate; 1-(5'-Phosphoribosyl)-5-amino-4-(N-succinocarboxamide)-imidazole; 5-Aminoimidazole; Deoxyinosine; Urate-3-ribonucleoside; 5-Ureido-4-imidazole carboxylate; 5-Amino-4-imidazole carboxylate; Acetyl adenylate; Guanosine 3'-phosphate; 2',3'-Cyclic GMP; Imidazolone; 2'-Deoxyinosine 5'-phosphate; P1,P3-Bis(5'-adenosyl) triphosphate; 5'-Benzoylphosphoadenosine; 5'-Butyrylphosphoinosine; 5-Hydroxyisourate; 5-Hydroxy-2-oxo-4-ureido-2,5-dihydro-1H-imidazole-5-carboxylate; 5-Carboxyamino-1-(5-phospho-D-ribosyl)imidazole; N6-Succino-2-amino-2'-deoxyadenylate; dZMP; dZDP; dZTP; 8-Hydroxyadenine; 2,8-Dihydroxyadenine

The pathway described above: Purine metabolism - Nostoc edaphicum
KEGG pathway ned00230
Class: Metabolism > Nucleotide metabolism

Modules complete in this genome:
- De novo purine biosynthesis, PRPP + glutamine => IMP (M00048)
- Adenine ribonucleotide biosynthesis, IMP => ADP,ATP (M00049)
- Guanine ribonucleotide biosynthesis, IMP => GDP,GTP (M00050)
- Deoxyribonucleotide biosynthesis, ADP/GDP/CDP/UDP => dATP/dGTP/dCTP/dUTP (M00053)
- PRPP biosynthesis, ribose-5P => PRPP (M00005)
- Adenine ribonucleotide degradation, AMP => Urate (M00958)

Related pathways:
- Pentose phosphate pathway; Arginine biosynthesis; Alanine, aspartate and glutamate metabolism; Glycine, serine and threonine metabolism; Histidine metabolism; Glyoxylate and dicarboxylate metabolism; Thiamine metabolism; Riboflavin metabolism; Folate biosynthesis
